AGORA2 Helicobacter pylori 26695, a genome-scale metabolic model of Helicobacter pylori 26695: subsystems with one or two reactions
Reactions are grouped by the subsystem they have in other AGORA2 strains.

- 2-Hydroxymuconate ⇌ 4-Oxalocrotonate in the cytoplasm. 4-oxalocrotonate tautomerase (EC 5.3.2.6), encoded by 85962.8.peg.960.
Subsystem: Benzoate degradation

- D-ribulose 5-phosphate(2-) ⇌ D-Arabinose 5-phosphate in the cytoplasm. arabinose-5-phosphate isomerase (EC 5.3.1.13), encoded by 85962.8.peg.1498.
- L-Ribulose 5-phosphate ⇌ L-Xylulose 5-phosphate in the cytoplasm. L-ribulose-5-phosphate 3-epimerase, encoded by 85962.8.1451_38.peg.
Subsystem: Pentose and glucuronate interconversions

- Adenine + 5-Phospho-alpha-D-ribose 1-diphosphate → AMP + Diphosphate in the cytoplasm. Adenine Phosphoribosyltransferase (EC 2.4.2.7, 2.4.2.8), encoded by 85962.8.peg.597.
- Guanine + 5-Phospho-alpha-D-ribose 1-diphosphate → GMP + Diphosphate in the cytoplasm. Guanine Phosphoribosyltransferase (EC 2.4.2.22, 2.4.2.7, 2.4.2.8), encoded by 85962.8.peg.767.
Subsystem: Nucleotide salvage pathway

- L-aspartate + proton → beta-alanine + Carbon dioxide in the cytoplasm. Aspartate 1-Decarboxylase (EC 4.1.1.11, 4.1.1.15), encoded by 85962.8.35.peg.
Subsystem: Beta-alanine metabolism

- Benzamide + Water → benzoate + Ammonium in the cytoplasm. Acylamide aminohydrolase (EC 3.5.1.4), encoded by 85962.8.peg.305.
Subsystem: Aminobenzoate degradation

- Benzamide [extracellular] ⇌ Benzamide [periplasm]. Benzamide diffusion extracellular to periplasm, no gene assigned.
Subsystem: Transport, extracellular

- 4 proton [cytoplasm] + 0.5 O2 [cytoplasm] + Ubiquinol-8 [cytoplasm] → Water [cytoplasm] + 4 proton [periplasm] + Ubiquinone-8 [cytoplasm]. Cytochrome Cbb3 oxidase (Ubiquinol), periplasmatic, no gene assigned.
Subsystem: Drug metabolism

- 2 S-Adenosyl-L-methionine + Coproporphyrinogen III → 2 Carbon dioxide + 2 5-Deoxyadenosine + 2 L-methionine + Protoporphyrinogen IX in the cytoplasm. Oxygen Independent coproporphyrinogen-III oxidase (EC 1.3.99.22), encoded by 85962.8.peg.696.
Subsystem: Vitamin B12 metabolism

- dTTP + D-Glucose 1-phosphate + proton → dTDP-glucose(2-) + Diphosphate in the cytoplasm. Glucose-1-Phosphate Thymidylyltransferase (EC 2.7.7.24), no gene assigned.
- dTDP-glucose(2-) → dTDP-4-dehydro-6-deoxy-alpha-D-glucose(2-) + Water in the cytoplasm. DTDPglucose 4, 6-Dehydratase (EC 4.2.1.46), no gene assigned.
Subsystem: Nucleotide sugar metabolism

- D-Glucose 1-phosphate + proton + UTP ⇌ Diphosphate + UDPglucose in the cytoplasm. UTP-Glucose-1-Phosphate Uridylyltransferase (EC 2.7.7.9), encoded by 85962.8.peg.677.
- UDPglucose ⇌ UDP-D-galactose(2-) in the cytoplasm. UDPglucose 4-Epimerase (EC 5.1.3.2), encoded by 85962.8.peg.372.
Subsystem: Galactose metabolism

- glycolaldehyde + Water + Nicotinamide adenine dinucleotide → glycolate + 2 proton + Nicotinamide adenine dinucleotide - reduced in the cytoplasm. Glycolaldehyde Dehydrogenase (EC 1.2.1.21), no gene assigned.
- glycolate + Nicotinamide adenine dinucleotide ⇌ glyoxylate + proton + Nicotinamide adenine dinucleotide - reduced in the cytoplasm. Glycolate dehydrogenase (NAD) (EC 1.1.1.26), no gene assigned.
Subsystem: Glyoxylate and dicarboxylate metabolism

- L-Glutamyl-tRNA(Glu) + proton + Nicotinamide adenine dinucleotide phosphate - reduced → L-Glutamate 1-semialdehyde + Nicotinamide adenine dinucleotide phosphate + tRNA (Glu) in the cytoplasm. glutamyl-tRNA reductase (EC 1.2.1.70), encoded by 85962.8.peg.250.
- ATP + L-glutamate + tRNA (Glu) → AMP + L-Glutamyl-tRNA(Glu) + Diphosphate in the cytoplasm. Glutamyl-tRNA synthetase (EC 6.1.1.17), encoded by 85962.8.peg.500.
Subsystem: tRNA Charging

- Carbon dioxide + Water ⇌ proton + Bicarbonate in the cytoplasm. Carboxylic Acid Dissociation (EC 4.2.1.1), encoded by (85962.8.peg.1242 and 85962.8.peg.1243) or 85962.8.peg.4.
Subsystem: Miscellaneous

- Water + selenomethionine ⇌ 2-Oxobutanoate + Methaneselenol + Ammonium in the cytoplasm. Cystathionine Gamma-Lyase (EC 4.4.1.1), encoded by 85962.8.113.peg.
Subsystem: Selenoamino acid metabolism

- proton [periplasm] + Hypoxanthine [periplasm] → proton [cytoplasm] + Hypoxanthine [cytoplasm]. hypoxanthine transport in via proton symport, periplasmatic, no gene assigned.
Subsystem: Transport

- Water + Indole-3-acetamide → indole-3-acetate + Ammonium in the cytoplasm. iad[c] amidohydrolase (EC 3.5.1.4), encoded by 85962.8.peg.305.
Subsystem: Histidine metabolism

- Water + Diphosphate → proton + 2 hydrogenphosphate in the cytoplasm. Inorganic Diphosphatase (EC 3.6.1.1), encoded by 85962.8.peg.649.
Subsystem: Oxidative phosphorylation

- Water + Peptide-L-methionine + Oxidized thioredoxin ⇌ Peptide-L-methionine (R)-S-oxide + Reduced thioredoxin in the cytoplasm. Peptide-methionine thioredoxin-disulfide S-oxidoreductase, encoded by 85962.8.peg.235.
Subsystem: Others

- proton + Nicotinamide adenine dinucleotide phosphate - reduced + Oxidized thioredoxin ⇌ Nicotinamide adenine dinucleotide phosphate + Reduced thioredoxin in the cytoplasm. Thioredoxin reductase (EC 1.8.1.9), encoded by 85962.8.peg.1218 or 85962.8.peg.858.
Subsystem: Sulfur metabolism